Organism: Brevibacterium jeotgali. Proteins placed by automatic annotation (unreviewed entries).

Sub-pathway: (S)-malate from isocitrate
Step 2 of 2: malate synthase (EC 2.3.3.9). Genes: BJEO58_00913 (A0A2H1L368)
  glyoxylate + acetyl-CoA + H2O = (S)-malate + CoA + H(+) [RHEA:18181]

Pathway: glyoxylate cycle (carbohydrate metabolism) in Brevibacterium jeotgali.
